Starch and sucrose metabolism in unclassified Holdemanella (metagenomic species pangenome msp_0981)
Subsystem of Gut microbiome atlas model msp_0981, a genome-scale metabolic model of unclassified Holdemanella (metagenomic species pangenome msp_0981). It holds 16 reactions.
The model file names no subsystems; reactions are grouped by the subsystem or pathway that their identifiers have in BiGG, VMH, KEGG or MetaCyc, so a group may be only a fragment of its pathway.

1. beta-D-Glucoside glucohydrolase (rxn00020), EC 3.2.1.21
   H2O + CELB → 2 beta-D-Glucose  (cytosol)

2. 1,4-beta-D-Glucan glucohydrolase (rxn00222), EC 3.2.1.74, 3.2.1.21
   H2O + CELB → 2 D-Glucose  (cytosol)

3. Amylomaltase (maltotriose) (rxn08126), EC 2.4.1.25
   Maltose + Amylotriose ⇌ D-Glucose + Maltotetraose  (cytosol)

4. Amylomaltase (maltotetraose) (rxn08127), EC 2.4.1.25
   Maltose + Maltotetraose ⇌ D-Glucose + Maltopentaose  (cytosol)

5. Amylomaltase (maltopentaose) (rxn08128), EC 2.4.1.25
   Maltose + Maltopentaose ⇌ D-Glucose + Maltohexaose  (cytosol)

6. UDP-D-glucuronate carboxy-lyase (rxn01007), EC 4.1.1.35
   H+ + UDPglucuronate ⇌ CO2 + UDP-xylose  (cytosol)

7. beta-D-Glucose 1-phosphate 1,6-phosphomutase (rxn01967), EC 5.4.2.6
   beta-D-Glucose 1-phosphate ⇌ beta-D-Glucose 6-phosphate  (cytosol)

8. Protein-N(pai)-phosphohistidine:sugar N(pai)-phosphotransferase (rxn05899), EC 2.7.1.69
   H+ + Sucrose + Protein N-pros-phosphohistidine → 6-Phosphosucrose + Protein histidine  (cytosol)

9. 1,4-alpha-D-Glucan:orthophosphate alpha-D-glucosyltransferase (rxn06096), EC 2.4.1.1
   Phosphate + H+ + Starch ⇌ Glucose-1-phosphate + Amylose  (cytosol)

10. ATP:alpha-D-glucose-1-phosphate adenyltransferase (rxn00695), EC 2.7.7.27
   ATP + Glucose-1-phosphate ⇌ PPi + ADPglucose  (cytosol)

11. CTP:D-glucose-1-phosphate cytidylyltransferase (rxn00702), EC 2.7.7.33
   CTP + Glucose-1-phosphate ⇌ PPi + CDP-glucose  (cytosol)

12. Cyclomaltodextrin dextrin-hydrolase (decyclizing) (rxn06316), EC 3.2.1.54
   H2O + Cyclomaltodextrin → Maltodextrin  (cytosol)

13. D-Glucoside glucohydrolase (rxn06403), EC 3.2.1.21
   H2O + D-Glucoside → D-Glucose + ROH  (cytosol)

14. 1,4-alpha-D-Glucan maltohydrolase (rxn06097), EC 3.2.1.2
   Starch → 4 D-Glucose + Maltose  (cytosol)

15. alpha-D-Glucoside glucohydrolase (rxn00022), EC 3.2.1.20
   H2O + Maltose → 2 D-Glucose  (cytosol)

16. Protein-N(pai)-phosphohistidine:sugar N(pai)-phosphotransferase (rxn06592), EC 2.7.1.69
   H+ + Maltose + Protein N-pros-phosphohistidine → maltose-6-phosphate + Protein histidine  (cytosol)